Organism: Bryocella elongata. Proteins placed by automatic annotation (unreviewed entries).

Member: ribonucleoside-diphosphate reductase (EC 1.17.4.1). Genes: SAMN05421819_1308 (A0A1H5VTK9), SAMN05421819_1307 (A0A1H5VUT2)
  a 2'-deoxyribonucleoside 5'-diphosphate + [thioredoxin]-disulfide + H2O = a ribonucleoside 5'-diphosphate + [thioredoxin]-dithiol [RHEA:23252]

Pathway: DNA replication (genetic information processing) in Bryocella elongata.
